One subsystem of EMBL GEMs Halomonas salina B6, a genome-scale metabolic model of Halomonas salina B6: 16 reactions and 8 genes.
The model file names no subsystems; reactions are grouped by the subsystem or pathway that their identifiers have in BiGG, VMH, KEGG or MetaCyc, so a group may be only a fragment of its pathway.

- L-Lysine + O2 => CO2 + H+ + H2O + 5-Aminopentanamide in the cytosol. Lysine oxygenase (EC 1.13.12.2), no gene assigned.
- H2O + 5-Aminopentanamide => 5-Aminopentanoate + Ammonia in the cytosol. APENTAMAH (EC 3.5.1.30), encoded by WP_040184523.1.
- 2-Oxoglutarate + 5-Aminopentanoate <=> L-Glutamate + 5-Oxopentanoate in the cytosol. 5-aminopentanoate:2-oxoglutarate aminotransferase (EC 2.6.1.48), encoded by WP_040185952.1.
- L-Glutamate + 2 Oxoadipate <=> 2-Oxoglutarate + L 2 Aminoadipate in the cytosol. 2 aminoadipate transaminase (EC 2.6.1.39), no gene assigned.
- 2-Oxoglutarate + D-Lysine <=> D-Glutamate + 6-Amino-2-oxohexanoate in the cytosol. D Lysine2 oxoglutarate aminotransferase, no gene assigned.
- 6-Amino-2-oxohexanoate <=> H2O + Delta1-Piperideine-2-carboxylate in the cytosol. PPD2CSPp spontaneous cyclization reaction, no gene assigned.
- H+ + NADPH + Delta1-Piperideine-2-carboxylate => NADP+ + L-Pipecolate in the cytosol. L PipecolateNADP 2 oxidoreductase (EC 1.5.1.21), no gene assigned.
- O2 + L-Pipecolate => H+ + Hydrogen peroxide + 2,3,4,5-Tetrahydropyridine-2-carboxylate in the cytosol. L Pipecolateoxygen 1 6 oxidoreductase (EC 1.5.3.7), no gene assigned.
- H+ + H2O + 2,3,4,5-Tetrahydropyridine-2-carboxylate <=> L 2 Aminoadipate 6 semialdehyde in the cytosol. AAPSAS (EC 1.2.1.31, 1.4.1.18), no gene assigned.
- H2O + NAD+ + L 2 Aminoadipate 6 semialdehyde => 2 H+ + NADH + L 2 Aminoadipate in the cytosol. L-aminoadipate-semialdehyde dehydrogenase (NADH) (EC 1.2.1.31), no gene assigned.
- H2O + NAD+ + 5-Oxopentanoate => 2 H+ + NADH + Glutarate in the cytosol. Glutarate-semialdehyde:NAD+ oxidoreductase (EC 1.2.1.20), encoded by WP_040186182.1 or WP_040187864.1.
- ATP + CoA + Glutarate => ADP + Phosphate + Glutaryl-CoA in the cytosol. Glutaryl-CoA synthetase (EC 6.2.1.6), encoded by WP_040185929.1.
- FAD + H+ + Glutaryl-CoA => Crotonoyl-CoA + CO2 + FADH2 in the cytosol. Glutaryl-CoA dehydrogenase (citosol) (EC 1.3.99.7), encoded by WP_040187117.1.
- L-Lysine <=> D-Lysine in the cytosol. Lysine racemase (EC 5.1.1.9), no gene assigned.
- H+ + 2 Oxoadipate + Lipoamide => CO2 + S-Glutaryldihydrolipoamide in the cytosol. 2 Oxoadipatelipoamde 2 oxidoreductase decarboxylating and acceptor succinylating (EC 1.2.4.2), encoded by WP_040185925.1.
- CoA + S-Glutaryldihydrolipoamide => Dihydrolipoamide + Glutaryl-CoA in the cytosol. Glutaryl CoAdihydrolipoamide S succinyltransferase (EC 2.3.1.61), encoded by WP_040185943.1.

Subsystem: Lysine metabolism